Lipoprotein biosynthesis (diacylglyceryl transfer) in Clostridium chromiireducens

Class: Protein modification. Proteins placed by automatic annotation (unreviewed entries).

Member: phosphatidylglycerol--prolipoprotein diacylglyceryl transferase (EC 2.5.1.145). Genes: lgt_3 (CLCHR_39770, A0A1V4IEH4), lgt_2 (CLCHR_09780, A0A1V4IYI4), lgt_1 (CLCHR_02670, A0A1V4J0R5)
  L-cysteinyl-[prolipoprotein] + a 1,2-diacyl-sn-glycero-3-phospho-(1'-sn-glycerol) = an S-1,2-diacyl-sn-glyceryl-L-cysteinyl-[prolipoprotein] + sn-glycerol 1-phosphate + H(+) [RHEA:56712]
